Thiamine diphosphate biosynthesis in Segniliparus rotundus DSM 44985

Class: Cofactor biosynthesis. Proteins placed by automatic annotation (unreviewed entries).

Sub-pathway: 4-amino-2-methyl-5-diphosphomethylpyrimidine from 5-amino-1-(5-phospho-D-ribosyl)imidazole
Step 2 of 3: hydroxymethylpyrimidine kinase (EC 2.7.1.49); phosphooxymethylpyrimidine kinase (EC 2.7.4.7). Genes: Srot_1243 (D6ZFI9)
  4-amino-5-hydroxymethyl-2-methylpyrimidine + ATP = 4-amino-2-methyl-5-(phosphooxymethyl)pyrimidine + ADP + H(+) [RHEA:23096]
  4-amino-2-methyl-5-(phosphooxymethyl)pyrimidine + ATP = 4-amino-2-methyl-5-(diphosphooxymethyl)pyrimidine + ADP [RHEA:19893]

Sub-pathway: thiamine phosphate from 4-amino-2-methyl-5-diphosphomethylpyrimidine and 4-methyl-5-(2-phosphoethyl)-thiazole
Step 1 of 1: thiamine phosphate synthase (EC 2.5.1.3). Genes: thiE (Srot_1234, D6ZFI0)
  4-methyl-5-(2-phosphooxyethyl)-thiazole + 4-amino-2-methyl-5-(diphosphooxymethyl)pyrimidine + H(+) = thiamine phosphate + diphosphate [RHEA:22328]
  2-(2-carboxy-4-methylthiazol-5-yl)ethyl phosphate + 4-amino-2-methyl-5-(diphosphooxymethyl)pyrimidine + 2 H(+) = thiamine phosphate + CO2 + diphosphate [RHEA:47848]
  2-[(2R,5Z)-2-carboxy-4-methylthiazol-5(2H)-ylidene]ethyl phosphate + 4-amino-2-methyl-5-(diphosphooxymethyl)pyrimidine + 2 H(+) = thiamine phosphate + CO2 + diphosphate [RHEA:47844]

Sub-pathway: thiamine diphosphate from thiamine phosphate
Step 1 of 1: thiamine-phosphate kinase (EC 2.7.4.16). Genes: thiL (Srot_0992, D6ZEU1)
  thiamine phosphate + ATP = thiamine diphosphate + ADP [RHEA:15913]

Not placed at a step:
Member: glycine oxidase (EC 1.4.3.19). Genes: Srot_1235 (D6ZFI1)
  glycine + O2 + H2O = glyoxylate + H2O2 + NH4(+) [RHEA:11532]
Member: phosphomethylpyrimidine synthase (EC 4.1.99.17). Genes: thiC (Srot_1250, D6ZFJ6)
  5-amino-1-(5-phospho-beta-D-ribosyl)imidazole + S-adenosyl-L-methionine = 4-amino-2-methyl-5-(phosphooxymethyl)pyrimidine + CO + 5'-deoxyadenosine + formate + L-methionine + 3 H(+) [RHEA:24840]
Member: thiazole synthase (EC 2.8.1.10). Genes: thiG (Srot_1237, D6ZFI3)
  [ThiS sulfur-carrier protein]-C-terminal-Gly-aminoethanethioate + 2-iminoacetate + 1-deoxy-D-xylulose 5-phosphate = [ThiS sulfur-carrier protein]-C-terminal Gly-Gly + 2-[(2R,5Z)-2-carboxy-4-methylthiazol-5(2H)-ylidene]ethyl phosphate + 2 H2O + H(+) [RHEA:26297]
